Organism: Solanum lycopersicum
Source: MapMan bin assignment (PLAZA 5.0)

Genes assigned to this bin (2):
- LOC101251820
- LOC101266385

MapMan bin: RNA biosynthesis > transcriptional regulation > transcription factor (VOZ)
Identifier: 15.5.34
Parent bin: RNA biosynthesis > transcriptional regulation
